Pyrimidine salvage in Terasakiella SH-1

Genome GCF_004564135.1 (Alphaproteobacteria); 2 of 11 orthologous groups present.

- NrdB, Ribonucleotide reductase beta subunit (COG0208; EC 1.17.4.1): E4K71_RS14695 (WP_135080891.1, 319 aa)
  a 2'-deoxyribonucleoside 5'-diphosphate + [thioredoxin]-disulfide + H2O = a ribonucleoside 5'-diphosphate + [thioredoxin]-dithiol
- NrdA, Ribonucleotide reductase alpha subunit (COG0209; EC 1.17.4.1): E4K71_RS05730 (WP_135077626.1, 1220 aa), E4K71_RS14690 (WP_135082089.1, 618 aa)
  a 2'-deoxyribonucleoside 5'-diphosphate + [thioredoxin]-disulfide + H2O = a ribonucleoside 5'-diphosphate + [thioredoxin]-dithiol
Not found in this genome: Cdd (COG0295), SsnA (COG0402), Upp (COG0035), PyrR (COG2065), Udk (COG0572), DeoA (COG0213), Tdk (COG1435), Udp (COG2820), URH1 (COG1957)
